# Exopolysaccharide biosynthesis - Virgibacillus phasianinus
KEGG pathway vil00543
Organism: Virgibacillus phasianinus (Prokaryotes > Bacteria > Bacilli > Virgibacillus)
The steps and any description are KEGG's general ones. This genome's genes are matched to them by orthology.
Class: Metabolism > Glycan biosynthesis and metabolism

[Genes]
* CFK37_08115: undecaprenyl-phosphate alpha-N-acetylglucosaminyl 1-phosphate transferase [K02851; EC 2.7.8.33, 2.7.8.35]
* CFK37_08135: undecaprenyl-phosphate alpha-N-acetylglucosaminyl 1-phosphate transferase [K02851; EC 2.7.8.33, 2.7.8.35]
* CFK37_08320: undecaprenyl-phosphate alpha-N-acetylglucosaminyl 1-phosphate transferase [K02851; EC 2.7.8.33, 2.7.8.35]
* cysE (CFK37_05575): serine O-acetyltransferase [K00640; EC 2.3.1.30]
